# One carbon pool by folate - Leptogranulimonas caecicola
KEGG pathway lcal00670
Organism: Leptogranulimonas caecicola (Prokaryotes > Bacteria > Actinomycetota > Leptogranulimonas)
The steps and any description are KEGG's general ones. This genome's genes are matched to them by orthology.
Class: Metabolism > Metabolism of cofactors and vitamins

## C1-unit interconversion, prokaryotes (module M00140, partly present)
1. Tetrahydrofolate <=> 5,10-Methylenetetrahydrofolate. Reaction R00945. No gene is listed for this step.
2. 5,10-Methylenetetrahydrofolate <=> 5,10-Methenyltetrahydrofolate. 5,10-Methylenetetrahydrofolate + NADP+ <=> 5,10-Methenyltetrahydrofolate + NADPH (R01220, EC 1.5.1.5). Catalysed by methylenetetrahydrofolate dehydrogenase (NADP+) / methenyltetrahydrofolate cyclohydrolase: folD (ATTO_10820).
3. 5,10-Methenyltetrahydrofolate <=> 10-Formyltetrahydrofolate. 5,10-Methenyltetrahydrofolate + H2O <=> 10-Formyltetrahydrofolate + H+ (R01655, EC 3.5.4.9). Catalysed by methylenetetrahydrofolate dehydrogenase (NADP+) / methenyltetrahydrofolate cyclohydrolase: folD.
4. 10-Formyltetrahydrofolate <=> Tetrahydrofolate. Tetrahydrofolate + Formate + ATP <=> ADP + Orthophosphate + 10-Formyltetrahydrofolate (R00943, EC 6.3.4.3). Catalysed by formate--tetrahydrofolate ligase: fhs (ATTO_13300).

## Further reactions
5-Methyltetrahydrofolate <=> Tetrahydrofolate. 5-Methyltetrahydrofolate + L-Homocysteine <=> Tetrahydrofolate + L-Methionine (R00946, EC 2.1.1.13). Catalysed by 5-methyltetrahydrofolate--homocysteine methyltransferase: metH (ATTO_16170).
5,10-Methylenetetrahydrofolate <=> Dihydrofolate. dUMP + 5,10-Methylenetetrahydrofolate <=> Dihydrofolate + dTMP (R02101, EC 2.1.1.45). Catalysed by thymidylate synthase: thyA (ATTO_11460).
Dihydrofolate <=> Tetrahydrofolate. Tetrahydrofolate + NAD+ <=> Dihydrofolate + NADH + H+ (R00936, EC 1.5.1.3). Catalysed by dihydrofolate reductase: ATTO_11450.
Dihydrofolate <=> Tetrahydrofolate. Tetrahydrofolate + NADP+ <=> Dihydrofolate + NADPH + H+ (R00939, EC 1.5.1.3). Catalysed by dihydrofolate reductase: ATTO_11450.
5,10-Methylenetetrahydrofolate => 5-Methyltetrahydrofolate. 5-Methyltetrahydrofolate + NAD+ <=> 5,10-Methylenetetrahydrofolate + NADH + H+ (R07168, EC 1.5.1.54). Catalysed by methylenetetrahydrofolate reductase (NADH): metF (ATTO_16190).
5,10-Methenyltetrahydrofolate => Tetrahydrofolate. 5'-Phosphoribosylglycinamide + 5,10-Methenyltetrahydrofolate + H2O <=> 5'-Phosphoribosyl-N-formylglycinamide + Tetrahydrofolate (R04326, EC 2.1.2.2). Catalysed by phosphoribosylglycinamide formyltransferase 1: purN (ATTO_00530).
10-Formyltetrahydrofolate => Tetrahydrofolate. L-Methionyl-tRNA + 10-Formyltetrahydrofolate <=> Tetrahydrofolate + N-Formylmethionyl-tRNA (R03940, EC 2.1.2.9). Catalysed by methionyl-tRNA formyltransferase: fmt (ATTO_06900).
10-Formyltetrahydrofolate <=> Tetrahydrofolate. 10-Formyltetrahydrofolate + 5'-Phosphoribosylglycinamide <=> Tetrahydrofolate + 5'-Phosphoribosyl-N-formylglycinamide (R04325, EC 2.1.2.2). Catalysed by phosphoribosylglycinamide formyltransferase 1: purN.
10-Formyltetrahydrofolate <=> Tetrahydrofolate. 10-Formyltetrahydrofolate + 1-(5'-Phosphoribosyl)-5-amino-4-imidazolecarboxamide <=> Tetrahydrofolate + 1-(5'-Phosphoribosyl)-5-formamido-4-imidazolecarboxamide (R04560, EC 2.1.2.3). Catalysed by phosphoribosylaminoimidazolecarboxamide formyltransferase / IMP cyclohydrolase: purH (ATTO_16560).
Folate => Tetrahydrofolate. Tetrahydrofolate + 2 NAD+ <=> Folate + 2 NADH + 2 H+ (R00937, EC 1.5.1.3). Catalysed by dihydrofolate reductase: ATTO_11450.
Folate => Tetrahydrofolate. Tetrahydrofolate + 2 NADP+ <=> Folate + 2 NADPH + 2 H+ (R00940, EC 1.5.1.3). Catalysed by dihydrofolate reductase: ATTO_11450.
Folate <=> Dihydrofolate. Dihydrofolate + NAD+ <=> Folate + NADH + H+ (R02235, EC 1.5.1.3). Catalysed by dihydrofolate reductase: ATTO_11450.
Folate <=> Dihydrofolate. Dihydrofolate + NADP+ <=> Folate + NADPH + H+ (R02236, EC 1.5.1.3). Catalysed by dihydrofolate reductase: ATTO_11450.
